Organism: Photorhabdus thracensis. Proteins placed by automatic annotation (unreviewed entries).

Other members. Genes: VY86_11085 (A0A0F7LKV5)

Pathway: alginate biosynthesis (glycan biosynthesis) in Photorhabdus thracensis.
